Organism: Okeania hirsuta. Proteins placed by automatic annotation (unreviewed entries).

Sub-pathway: 2-oxobutanoate from L-threonine
Step 1 of 1: threonine ammonia-lyase (EC 4.3.1.19). Genes: ilvA (D5R40_03135, A0A3N6PAS8)
  L-threonine = 2-oxobutanoate + NH4(+) [RHEA:22108]

Sub-pathway: L-isoleucine from 2-oxobutanoate
Step 1 of 4: acetolactate synthase (EC 2.2.1.6). Genes: ilvB (D5R40_09850, A0A3N6NWC9), ilvN (D5R40_12405, A0A3N6RHX6)
  2 pyruvate + H(+) = (2S)-2-acetolactate + CO2 [RHEA:25249]
Step 2 of 4: ketol-acid reductoisomerase (NADP(+)) (EC 1.1.1.86); ketol-acid reductoisomerase [NAD(P)(+)] (EC 1.1.1.383). Genes: ilvC (D5R40_32365, A0A3N6QF39)
  (2R)-2,3-dihydroxy-3-methylbutanoate + NADP(+) = (2S)-2-acetolactate + NADPH + H(+) [RHEA:22068]
  (2R,3R)-2,3-dihydroxy-3-methylpentanoate + NADP(+) = (S)-2-ethyl-2-hydroxy-3-oxobutanoate + NADPH + H(+) [RHEA:13493]
Step 3 of 4: dihydroxy-acid dehydratase (EC 4.2.1.9). Genes: ilvD (D5R40_05870, A0A3N6PIA0)
  (2R,3R)-2,3-dihydroxy-3-methylpentanoate = (S)-3-methyl-2-oxopentanoate + H2O [RHEA:27694]
  (2R)-2,3-dihydroxy-3-methylbutanoate = 3-methyl-2-oxobutanoate + H2O [RHEA:24809]
Step 4 of 4: branched-chain-amino-acid transaminase (EC 2.6.1.42). Genes: D5R40_09110 (A0A3N6PKE6)
  L-valine + 2-oxoglutarate = 3-methyl-2-oxobutanoate + L-glutamate [RHEA:24813]
  L-leucine + 2-oxoglutarate = 4-methyl-2-oxopentanoate + L-glutamate [RHEA:18321]
  L-isoleucine + 2-oxoglutarate = (S)-3-methyl-2-oxopentanoate + L-glutamate [RHEA:24801]

Pathway: L-isoleucine biosynthesis (amino-acid biosynthesis) in Okeania hirsuta.
